Organism: Brassica rapa
Source: PlantRegMap
Method: promoter motif matches that lie in conserved elements or pass the FunTFBS conservation filter

Targets with a functional binding site (FunTFBS) (95):
LOC103866460, LOC103864006, LOC103874821, LOC103832835, LOC103841767, LOC103871578, LOC103827938, LOC103847722, LOC103850406, LOC103842450, LOC103869669, LOC103854098, LOC103844622, LOC103859706, LOC103844644, LOC103868560, LOC103866186, LOC103875439, LOC103828961, LOC103850984, LOC103850799, LOC103864666, LOC103831911, LOC103849162, LOC103858760,
LOC103846686, LOC103859512, LOC103829233, LOC103840238, LOC103856991, LOC103867571, LOC103863729, LOC103864392, LOC103844938, LOC103865487, LOC103842632, LOC103867183, LOC103873510, LOC103873001, LOC103843002, LOC103840347, LOC103869200, LOC103848809, LOC103864083, LOC103847008, LOC103841287, LOC103828538, LOC103862440, LOC103834240, LOC103842441,
LOC103846980, LOC103828962, LOC103874021, LOC103863026, LOC103836841, LOC103832804, LOC103866674, LOC103844936, LOC103839968, LOC103842477, LOC103866623, LOC103871274, LOC103868205, LOC103867468, LOC103865941, LOC103860328, LOC103832228, LOC103855689, LOC103858950, LOC103866505, LOC103869829, LOC103854275, LOC103857911, LOC103856952, LOC103864319,
LOC103853973, LOC103833664, LOC103845444, LOC103849484, LOC103864036, LOC103837469, LOC103869332, LOC103836739, LOC103842336, LOC103839847, LOC103836900, LOC103866896, LOC103831909, LOC103853440, LOC103840555, LOC103847637, LOC103859719, LOC103862306, LOC103858031, LOC103841736

Targets with a motif in a conserved element (229):
LOC103249170, LOC103827508, LOC103828213, LOC103828324, LOC103828491, LOC103828506, LOC103828592, LOC103828594, LOC103829223, LOC103829369, LOC103830175, LOC103830704, LOC103830755, LOC103830769, LOC103831002, LOC103831078, LOC103831268, LOC103831542, LOC103831544, LOC103831682, LOC103831683, LOC103831868, LOC103831969, LOC103831997, LOC103832065,
LOC103832101, LOC103832176, LOC103832215, LOC103832333, LOC103832352, LOC103832353, LOC103832563, LOC103832772, LOC103833347, LOC103833790, LOC103833912, LOC103833928, LOC103833957, LOC103833987, LOC103834156, LOC103834158, LOC103834227, LOC103834920, LOC103835287, LOC103835288, LOC103835351, LOC103835366, LOC103835971, LOC103836159, LOC103836454,
LOC103836506, LOC103836508, LOC103836982, LOC103837596, LOC103838165, LOC103838237, LOC103838951, LOC103839031, LOC103840571, LOC103840917, LOC103841562, LOC103841732, LOC103841754, LOC103841933, LOC103841935, LOC103842324, LOC103842377, LOC103842484, LOC103842508, LOC103842952, LOC103842980, LOC103843697, LOC103843850, LOC103843859, LOC103844001,
LOC103844091, LOC103844092, LOC103844738, LOC103845023, LOC103845143, LOC103845579, LOC103845911, LOC103846018, LOC103846163, LOC103846409, LOC103846490, LOC103846579, LOC103847100, LOC103847175, LOC103847241, LOC103847296, LOC103848644, LOC103849062, LOC103849483, LOC103850053, LOC103850074, LOC103850214, LOC103850238, LOC103850250, LOC103850356,
LOC103850415, LOC103850572, LOC103850575, LOC103850744, LOC103850798, LOC103850862, LOC103850985, LOC103850998, LOC103851184, LOC103851571, LOC103851838, LOC103852146, LOC103852676, LOC103852717, LOC103852899, LOC103853005, LOC103853947, LOC103854273, LOC103854580, LOC103854751, LOC103855392, LOC103855534, LOC103855617, LOC103855618, LOC103855626,
LOC103855693, LOC103855791, LOC103855860, LOC103855939, LOC103856042, LOC103856074, LOC103856099, LOC103856155, LOC103856784, LOC103856943, LOC103856987, LOC103857592, LOC103857776, LOC103857924, LOC103858115, LOC103858142, LOC103858588, LOC103858652, LOC103858854, LOC103858891, LOC103859054, LOC103859138, LOC103859180, LOC103859522, LOC103859543,
LOC103859547, LOC103859596, LOC103859653, LOC103859687, LOC103859688, LOC103859699, LOC103859760, LOC103860058, LOC103860478, LOC103860642, LOC103860798, LOC103860832, LOC103860920, LOC103860950, LOC103861294, LOC103861370, LOC103861663, LOC103862049, LOC103862436, LOC103862978, LOC103863193, LOC103863397, LOC103863414, LOC103863416, LOC103863418,
LOC103863465, LOC103863469, LOC103864187, LOC103864312, LOC103864462, LOC103864692, LOC103865211, LOC103865520, LOC103865796, LOC103866190, LOC103866280, LOC103866448, LOC103866772, LOC103866932, LOC103866936, LOC103867060, LOC103867141, LOC103867830, LOC103867937, LOC103869034, LOC103869078, LOC103869713, LOC103869916, LOC103869925, LOC103869980,
LOC103870533, LOC103870734, LOC103870810, LOC103870811, LOC103871151, LOC103871200, LOC103871433, LOC103871481, LOC103871996, LOC103872090, LOC103872404, LOC103872711, LOC103872712, LOC103873024, LOC103873398, LOC103874198, LOC103874221, LOC103874931, LOC103875025, LOC103875054, LOC103875259, LOC103875260, MIR5719, TRNAA-UGC, TRNAK-UUU,
TRNAL-UAG, TRNAP-CGG, TRNAT-AGU, TRNAV-AAC

Regulon: LOC103841898 targets
Product: ethylene-responsive transcription factor ERF035
